Pathway: Polyketide sugar unit biosynthesis - Jeotgalibaca sp. PTS2502
KEGG pathway jep00523
Organism: Jeotgalibaca sp. PTS2502 (Prokaryotes > Bacteria > Bacilli > Jeotgalibaca)
Genes are placed on KEGG's reference pathway by orthology. The organism may not use every step.
Class: Metabolism > Metabolism of terpenoids and polyketides

dTDP-L-Rha biosynthesis, Glc-1P => dTDP-L-Rha (module M00793, complete in this genome)
Step 1: D-Glucose 1-phosphate => dTDP-glucose. dTTP + D-Glucose 1-phosphate <=> Diphosphate + dTDP-glucose (R02328, EC 2.7.7.24). Catalysed by glucose-1-phosphate thymidylyltransferase: BW721_05815, BW721_05840.
Step 2: dTDP-glucose => dTDP-4-oxo-6-deoxy-D-glucose. dTDP-glucose <=> dTDP-4-oxo-6-deoxy-D-glucose + H2O (R06513, EC 4.2.1.46). Catalysed by dTDP-glucose 4,6-dehydratase: BW721_05830.
Step 3: dTDP-4-oxo-6-deoxy-D-glucose <=> dTDP-4-dehydro-beta-L-rhamnose (R06514, EC 5.1.3.13). Catalysed by dTDP-4-dehydrorhamnose 3,5-epimerase: BW721_05835.
Step 4: dTDP-4-dehydro-beta-L-rhamnose => dTDP-L-rhamnose. dTDP-L-rhamnose + NADP+ <=> dTDP-4-dehydro-beta-L-rhamnose + NADPH + H+ (R02777, EC 1.1.1.133). Catalysed by dTDP-4-dehydrorhamnose reductase: BW721_05825.

Modules complete in this genome
- dTDP-L-Rha biosynthesis, Glc-1P => dTDP-L-Rha (M00793)
